Glutathione metabolism - Sinorhizobium alkalisoli
KEGG pathway eak00480
Organism: Sinorhizobium alkalisoli (Prokaryotes > Bacteria > Alphaproteobacteria > Sinorhizobium)
Genes are placed on KEGG's reference pathway by orthology. The organism may not use every step.
Class: Metabolism > Metabolism of other amino acids

[Reactions]
- 5-Oxoproline => L-Glutamate. ATP + 5-Oxoproline + 2 H2O <=> ADP + Orthophosphate + L-Glutamate (R00251, EC 3.5.2.9). Catalysed by 5-oxoprolinase (ATP-hydrolysing): EKH55_1821; 5-oxoprolinase (ATP-hydrolysing) subunit A: EKH55_4550; 5-oxoprolinase (ATP-hydrolysing) subunit B: EKH55_4547; 5-oxoprolinase (ATP-hydrolysing) subunit C: EKH55_4548.
- Glutathione => Cys-Gly + L-Glutamate. Glutathione + H2O <=> Cys-Gly + L-Glutamate (R00494, EC 3.4.19.13). Catalysed by gamma-glutamyltranspeptidase / glutathione hydrolase: EKH55_3455, EKH55_3745, EKH55_4563.
- Glutathione + L-Amino acid => (5-L-Glutamyl)-L-amino acid + Cys-Gly. Glutathione + L-Amino acid <=> Cys-Gly + (5-L-Glutamyl)-L-amino acid (R01262, EC 2.3.2.2). Catalysed by gamma-glutamyltranspeptidase / glutathione hydrolase: EKH55_3455, EKH55_3745, EKH55_4563.
- R-S-Glutathione => R-S-Cysteinylglycine + L-Glutamate. R-S-Glutathione + H2O <=> R-S-Cysteinylglycine + L-Glutamate (R03916, EC 2.3.2.2). Catalysed by gamma-glutamyltranspeptidase / glutathione hydrolase: EKH55_3455, EKH55_3745, EKH55_4563.
- Glutathione <=> Cys-Gly + 5-Oxoproline (R11861, EC 4.3.2.7). Catalysed by glutathione-specific gamma-glutamylcyclotransferase: EKH55_2616.

[Modules complete in this genome]
- Glutathione biosynthesis, glutamate => glutathione (M00118)
